Organism: Klenkia taihuensis. Proteins placed by automatic annotation (unreviewed entries).

Sub-pathway: (S)-ureidoglycolate from allantoate (aminidohydrolase route)
Step 1 of 1: allantoicase (EC 3.5.3.4). Genes: alc (SAMN05661030_2431, A0A1I1P667)
  allantoate + H2O = (S)-ureidoglycolate + urea [RHEA:11016]

Pathway: (S)-allantoin degradation (nitrogen metabolism) in Klenkia taihuensis.
